Nitrate reduction (assimilation) in Phytomonospora endophytica

Class: Nitrogen metabolism. Proteins placed by automatic annotation (unreviewed entries).

Member: assimilatory sulfite reductase (ferredoxin) (EC 1.8.7.1). Genes: HNR73_001021 (A0A841FBK9)
  hydrogen sulfide + 6 oxidized [2Fe-2S]-[ferredoxin] + 3 H2O = sulfite + 6 reduced [2Fe-2S]-[ferredoxin] + 7 H(+) [RHEA:23132]
